# Ubiquinone and other terpenoid-quinone biosynthesis - Arenibacter algicola
KEGG pathway aalg00130
Organism: Arenibacter algicola (Prokaryotes > Bacteria > Bacteroidota > Arenibacter)
The steps and any description are KEGG's general ones. This genome's genes are matched to them by orthology.
Class: Metabolism > Metabolism of cofactors and vitamins

[Menaquinone biosynthesis, chorismate (+ polyprenyl-PP) => menaquinol (module M00116, partly present)]
1. Chorismate <=> Isochorismate (R01717, EC 5.4.4.2). Catalysed by isochorismate synthase: entC (AREALGSMS7_04204).
2. Isochorismate => 2-Succinyl-5-enolpyruvyl-6-hydroxy-3-cyclohexene-1-carboxylate. Isochorismate + 2-Oxoglutarate <=> 2-Succinyl-5-enolpyruvyl-6-hydroxy-3-cyclohexene-1-carboxylate + CO2 (R08165, EC 2.2.1.9). Catalysed by 2-succinyl-5-enolpyruvyl-6-hydroxy-3-cyclohexene-1-carboxylate synthase: menD (AREALGSMS7_04205).
3. 2-Succinyl-5-enolpyruvyl-6-hydroxy-3-cyclohexene-1-carboxylate => (1R,6R)-6-Hydroxy-2-succinylcyclohexa-2,4-diene-1-carboxylate. Reaction R08166. No gene is listed for this step.
4. (1R,6R)-6-Hydroxy-2-succinylcyclohexa-2,4-diene-1-carboxylate => 2-Succinylbenzoate. 2-Succinylbenzoate + H2O <=> (1R,6R)-6-Hydroxy-2-succinylcyclohexa-2,4-diene-1-carboxylate (R04031, EC 4.2.1.113). Catalysed by o-succinylbenzoate synthase: ykfB (AREALGSMS7_03905).
5. 2-Succinylbenzoate => 2-Succinylbenzoyl-CoA. ATP + 2-Succinylbenzoate + CoA <=> AMP + Diphosphate + 2-Succinylbenzoyl-CoA (R04030, EC 6.2.1.26). Catalysed by o-succinylbenzoate---CoA ligase: menE (AREALGSMS7_03907).
6. 2-Succinylbenzoyl-CoA <=> 1,4-Dihydroxy-2-naphthoyl-CoA. 2-Succinylbenzoyl-CoA <=> 1,4-Dihydroxy-2-naphthoyl-CoA + H2O (R07263, EC 4.1.3.36). Catalysed by naphthoate synthase: menB (AREALGSMS7_04308).
7. 1,4-Dihydroxy-2-naphthoyl-CoA => 1,4-Dihydroxy-2-naphthoate. 1,4-Dihydroxy-2-naphthoyl-CoA + H2O <=> 1,4-Dihydroxy-2-naphthoate + CoA (R07262, EC 3.1.2.28). Catalysed by 1,4-dihydroxy-2-naphthoyl-CoA hydrolase: AREALGSMS7_04203.
8. 1,4-Dihydroxy-2-naphthoate + all-trans-Polyprenyl diphosphate => Demethylmenaquinol. all-trans-Polyprenyl diphosphate + 1,4-Dihydroxy-2-naphthoate <=> Demethylmenaquinol + Diphosphate + CO2 (R10757, EC 2.5.1.74). Catalysed by 1,4-dihydroxy-2-naphthoate polyprenyltransferase: menA (AREALGSMS7_04209).
9. Demethylmenaquinol => Menaquinol. Demethylmenaquinol + S-Adenosyl-L-methionine <=> Menaquinol + S-Adenosyl-L-homocysteine (R09736, EC 2.1.1.163). Catalysed by demethylmenaquinone methyltransferase / 2-methoxy-6-polyprenyl-1,4-benzoquinol methylase: AREALGSMS7_02539.

[Further reactions]
- 2-Methoxy-6-all-trans-polyprenyl-1,4-benzoquinol => 5-Methoxy-2-methyl-3-(all-trans-polyprenyl)benzene-1,4-diol. S-Adenosyl-L-methionine + 2-Methoxy-6-all-trans-polyprenyl-1,4-benzoquinol <=> S-Adenosyl-L-homocysteine + 5-Methoxy-2-methyl-3-(all-trans-polyprenyl)benzene-1,4-diol (R09737, EC 2.1.1.201). Catalysed by demethylmenaquinone methyltransferase / 2-methoxy-6-polyprenyl-1,4-benzoquinol methylase: AREALGSMS7_02539.
- Phylloquinone => Phylloquinol. Phylloquinone + NADH + H+ <=> Phylloquinol + NAD+ (R03816, EC 1.6.5.2). Catalysed by NAD(P)H dehydrogenase (quinone): kefF (AREALGSMS7_05061); NAD(P)H dehydrogenase (quinone): AREALGSMS7_00570, AREALGSMS7_02250, AREALGSMS7_03434, AREALGSMS7_03716, AREALGSMS7_03798.
- Menaquinone => Menaquinol. Menaquinone + H+ + NADH <=> Menaquinol + NAD+ (R02964, EC 1.6.5.2). Catalysed by NAD(P)H dehydrogenase (quinone): kefF; NAD(P)H dehydrogenase (quinone): AREALGSMS7_00570, AREALGSMS7_02250, AREALGSMS7_03434, AREALGSMS7_03716, AREALGSMS7_03798.
- 3-(4-Hydroxyphenyl)pyruvate => Homogentisate. 3-(4-Hydroxyphenyl)pyruvate + Oxygen <=> Homogentisate + CO2 (R02521, EC 1.13.11.27). Catalysed by 4-hydroxyphenylpyruvate dioxygenase: hpd (AREALGSMS7_00989).
- 2-Polyprenyl-6-methoxy-1,4-benzoquinone + S-Adenosyl-L-methionine <=> 2-Polyprenyl-3-methyl-6-methoxy-1,4-benzoquinone + S-Adenosyl-L-homocysteine (R08774). Catalysed by demethylmenaquinone methyltransferase / 2-methoxy-6-polyprenyl-1,4-benzoquinol methylase: AREALGSMS7_02539.
